Urate degradation in Actinacidiphila rubida

Class: Purine metabolism. Proteins placed by automatic annotation (unreviewed entries).

Sub-pathway: (S)-allantoin from urate
Step 1 of 3: factor independent urate hydroxylase (EC 1.7.3.3). Genes: SAMN05216267_103418 (A0A1H8RDW0)
  urate + O2 + H2O = 5-hydroxyisourate + H2O2 [RHEA:21368]
